Solute transport > carrier-mediated transport > DMT superfamily > NST-TPT group > nucleotide sugar transporter (ROCK)
Quercus lobata, MapMan bin assignment (PLAZA 5.0)

Identifier: 24.2.1.1.9
Parent bin: Solute transport > carrier-mediated transport > DMT superfamily > NST-TPT group

Genes assigned to this bin (1):
- LOC115950652 (Nucleotide-sugar transporter family protein)
